Pathway: Citrate cycle (TCA cycle) - Mycoplasmopsis pulmonis
KEGG pathway mpu00020
Organism: Mycoplasmopsis pulmonis (Prokaryotes > Bacteria > Mycoplasmatota > Mycoplasmopsis)
The steps and any description are KEGG's general ones. This genome's genes are matched to them by orthology.
Class: Metabolism > Carbohydrate metabolism

Pyruvate oxidation, pyruvate => acetyl-CoA (module M00307, complete in this genome):
1. Pyruvate + Thiamin diphosphate => 2-(alpha-Hydroxyethyl)thiamine diphosphate. Pyruvate + Thiamin diphosphate <=> 2-(alpha-Hydroxyethyl)thiamine diphosphate + CO2 (R00014, EC 1.2.4.1). Catalysed by pyruvate dehydrogenase E1 component subunit alpha: MYPU_7640; pyruvate dehydrogenase E1 component subunit beta: MYPU_7630.
2. 2-(alpha-Hydroxyethyl)thiamine diphosphate + Enzyme N6-(lipoyl)lysine <=> [Dihydrolipoyllysine-residue acetyltransferase] S-acetyldihydrolipoyllysine + Thiamin diphosphate (R03270, EC 1.2.4.1). Catalysed by pyruvate dehydrogenase E1 component subunit alpha: MYPU_7640; pyruvate dehydrogenase E1 component subunit beta: MYPU_7630.
3. [Dihydrolipoyllysine-residue acetyltransferase] S-acetyldihydrolipoyllysine <=> Acetyl-CoA + Enzyme N6-(dihydrolipoyl)lysine. Acetyl-CoA + Enzyme N6-(dihydrolipoyl)lysine <=> CoA + [Dihydrolipoyllysine-residue acetyltransferase] S-acetyldihydrolipoyllysine (R02569, EC 2.3.1.12). Catalysed by pyruvate dehydrogenase E2 component (dihydrolipoyllysine-residue acetyltransferase): MYPU_7620.
  Alternative to steps 1-3: Pyruvate => Acetyl-CoA. Pyruvate + CoA + NAD+ <=> Acetyl-CoA + CO2 + NADH + H+ (R00209, EC 1.2.1.104). Catalysed by pyruvate dehydrogenase E1 component subunit alpha: MYPU_7640; pyruvate dehydrogenase E1 component subunit beta: MYPU_7630; dihydrolipoyl dehydrogenase: MYPU_0210, MYPU_7610; pyruvate dehydrogenase E2 component (dihydrolipoyllysine-residue acetyltransferase): MYPU_7620.
4. Enzyme N6-(dihydrolipoyl)lysine <=> Enzyme N6-(lipoyl)lysine. Enzyme N6-(dihydrolipoyl)lysine + NAD+ <=> Enzyme N6-(lipoyl)lysine + NADH + H+ (R07618, EC 1.8.1.4). Catalysed by dihydrolipoyl dehydrogenase: MYPU_0210, MYPU_7610.

Modules complete in this genome:
  Pyruvate oxidation, pyruvate => acetyl-CoA (M00307)
